# Calcium signaling pathway - Caloenas nicobarica (Nicobar pigeon)
KEGG pathway cnic04020
Organism: Caloenas nicobarica (Nicobar pigeon) (Eukaryotes > Animals > Birds > other Neoaves)
Genes are placed on KEGG's reference pathway by orthology. The organism may not use every step.
Only part of this genome's gene assignments is listed here.
Class: Environmental Information Processing > Signal transduction

Interactions and regulation (reference wiring, genes placed by orthology):
SLC8A1/SLC8A3 is linked to Sodium cation and Calcium cation (relation type not given).
Calcium cation is linked to PLCD1/PLCD4/PLCD3 and MCU (relation type not given).
PLCD1/PLCD4/PLCD3 is linked to ITPR1/ITPR2 via D-myo-Inositol 1,4,5-trisphosphate.
PLCD1/PLCD4/PLCD3 is linked to PRKCA/PRKCB/PRKCG via Diacylglycerol.
ITPR1/ITPR2 is linked to Calcium cation (relation type not given).
PRKCA/PRKCB/PRKCG is linked to Calcium cation (relation type not given).
CHRM3 group (CHRM3, CHRM5, ADRB1, ADRB2, ADRB3, DRD1, HRH2, HTR4, HTR5A, HTR6, HTR7, ADORA2A, ADORA2B, 135988750 [HRH2], 135990364 [HTR5], 135988487 [HTR7]) activates GNAS/GNAL.
GNAS/GNAL activates ADCY1 group (ADCY1, ADCY2, ADCY3, ADCY7, ADCY8, ADCY9).
ADCY1 group is linked to PRKACB via 3',5'-Cyclic AMP.
PRKACB inhibits PLN by phosphorylation.
PLN inhibits ATP2A2/ATP2A3/ATP2A1.
ATP2A2/ATP2A3/ATP2A1 is linked to Calcium cation (relation type not given).
ATP2B1 group (ATP2B1, ATP2B2, ATP2B4, ATP2B3) is linked to Calcium cation (relation type not given).
STIM1/STIM2 activates ORAI2/135995456 [ORAI1].
ORAI2/135995456 [ORAI1] is linked to Calcium cation (relation type not given).
SLN inhibits ATP2A2/ATP2A3/ATP2A1.
The complex of VDAC1/VDAC2/VDAC3 + PPIF + SLC25A31 group (SLC25A31, SLC25A4, SLC25A5, SLC25A6) is linked to Calcium cation (relation type not given).
TNNC1/TNNC2 is linked to Calcium cation (relation type not given).
CACNA1C group (CACNA1C, CACNA1D, CACNA1F, CACNA1S) is linked to Calcium cation (relation type not given).
CACNA1C group activates RYR1/RYR2/RYR3.
RYR1/RYR2/RYR3 is linked to Calcium cation (relation type not given).
CACNA1A/CACNA1B/CACNA1E is linked to Calcium cation (relation type not given).
CACNA1G/CACNA1H/CACNA1I is linked to Calcium cation (relation type not given).
CHRFAM7A group (CHRFAM7A, GRIN1, GRIN2A, GRIN2B, GRIN2C, GRIN2D, GRIN3A, GRIN3B, P2RX3, P2RX4, P2RX5, P2RX6, 136002234 [CHRNA7]) is linked to Calcium cation (relation type not given).
PHKG1 group (PHKG1, PHKA2, PHKB, PHKA1) binds CALM2 group (CALM2, CALM1, CALML4, 135995068 [CALM]).
CALM2 group activates MYLK4 group (MYLK4, MYLK, MYLK3, MYLK2, 135998140 [MYLK]), PDE1C/PDE1A/PDE1B and ADCY1/ADCY3/ADCY8.
CALM2 group is linked to Calcium cation (relation type not given).
CALM2 group binds NOS1/NOS2/NOS3.
PPP3CA group (PPP3CA, PPP3CB, PPP3CC, PPP3R1) binds CALM2 group.
PPP3CA group activates NFATC1/NFATC2/NFATC3 by dephosphorylation.
CAMK1D group (CAMK1D, CAMK1, CAMK1G, CAMK2D, CAMK2G, CAMK2A, CAMK2B, CAMK4, 135999170 [CAMK4]) binds CALM2 group.
EGF group (EGF, TGFA, PDGFA, PDGFB, PDGFC, PDGFD, FGF1, FGF6, FGF20, FGF5, FGF4, FGF3, FGF8, FGF7, FGF16, FGF18, FGF9, FGF17, FGF22, FGF10, FGF19, FGF23, VEGFA, VEGFC, VEGFD, NGF, HGF, MST1, GDNF) activates EGFR group (EGFR, ERBB2, ERBB3, ERBB4, PDGFRA, PDGFRB, FGFR1, FGFR2, FGFR3, FGFR4, FLT1, FLT4, KDR, NTRK1, NTRK2, NTRK3, MET, MST1R, RET, 135993286 [FLT1]).
EGFR group activates PLCG1/PLCG2/135985280 [PLCG1].
PLCG1/PLCG2/135985280 [PLCG1] is linked to ITPR1/ITPR2 via D-myo-Inositol 1,4,5-trisphosphate.
PLCG1/PLCG2/135985280 [PLCG1] is linked to PRKCA/PRKCB/PRKCG via Diacylglycerol.
F2R group (F2R, BDKRB1, BDKRB2, CHRM2, CHRM3, ADRA1A, ADRA1B, ADRA1D, HRH1, HTR2B, HTR2C, HTR2A, AGTR1, GRPR, CCKAR, CCKBR, CXCR4, EDNRA, NTSR1, TACR1, TACR2, TACR3, AVPR1A, AVPR1B, OXTR, LHCGR, PTGER3, PTGFR, TBXA2R, PTAFR, TRHR, CYSLTR1, CYSLTR2, GRM1, GRM5, 135995001 [TRHR]) activates GNA11/136001328 [GNAQ]/136001433 [GNA14].
GNA11/136001328 [GNAQ]/136001433 [GNA14] activates PLCB4 group (PLCB4, PLCB1, PLCB2, 136000261 [PLCB], 136000262 [PLCB]).
PLCB4 group is linked to ITPR1/ITPR2 via D-myo-Inositol 1,4,5-trisphosphate.
PLCB4 group is linked to PRKCA/PRKCB/PRKCG via Diacylglycerol.
PLCE1 is linked to ITPR1/ITPR2 via D-myo-Inositol 1,4,5-trisphosphate.
PLCE1 is linked to PRKCA/PRKCB/PRKCG via Diacylglycerol.
PLCE1 is linked to 3',5'-Cyclic AMP (relation type not given).
PLCZ1 is linked to ITPR1/ITPR2 via D-myo-Inositol 1,4,5-trisphosphate.
PLCZ1 is linked to PRKCA/PRKCB/PRKCG via Diacylglycerol.
CASQ1/CASQ2 binds the complex of TRDN + ASPH + RYR1/RYR2/RYR3.
PTK2B is linked to Calcium cation (relation type not given).
135988372 [CD38] is linked to RYR1/RYR2/RYR3 via Cyclic ADP-ribose.
135988372 [CD38] is linked to ATP and NADH (relation type not given).
135988372 [CD38] is linked to TPCN1/TPCN2 via Nicotinic acid adenine dinucleotide phosphate.
TPCN1/TPCN2 is linked to Calcium cation (relation type not given).
SPHK1 is linked to Sphingosine 1-phosphate (relation type not given).
1-Phosphatidyl-1D-myo-inositol 3,5-bisphosphate is linked to TPCN1/TPCN2 and MCOLN1/MCOLN2 (relation type not given).
MCOLN1/MCOLN2 is linked to Calcium cation (relation type not given).
ITPKB/ITPKA is linked to Calcium cation (relation type not given).

Genes:
ASPH (135984903): aspartate beta-hydroxylase [K00476; EC 1.14.11.16]
PHKG1 (135995583): phosphorylase kinase gamma subunit [K00871; EC 2.7.11.19]
MYLK4 (135985890): myosin-light-chain kinase [K00907; EC 2.7.11.18]
MYLK (135990167): myosin-light-chain kinase [K00907; EC 2.7.11.18]
MYLK3 (135992110): myosin-light-chain kinase [K00907; EC 2.7.11.18]
MYLK2 (135995041): myosin-light-chain kinase [K00907; EC 2.7.11.18]
135998140: myosin-light-chain kinase [K00907; EC 2.7.11.18]
ITPKB (135987580): 1D-myo-inositol-triphosphate 3-kinase [K00911; EC 2.7.1.127]
ITPKA (135989811): 1D-myo-inositol-triphosphate 3-kinase [K00911; EC 2.7.1.127]
135985280: phosphatidylinositol phospholipase C, gamma-1 [K01116; EC 3.1.4.11]
PLCG1 (135994755): phosphatidylinositol phospholipase C, gamma-1 [K01116; EC 3.1.4.11]
135988372: ADP-ribosyl cyclase 1 [K01242; EC 3.2.2.6, 2.4.99.20]
CALM2 (135986695): calmodulin [K02183]
CALM1 (135989909): calmodulin [K02183]
CALML4 (135992725): calmodulin [K02183]
135995068: calmodulin [K02183]
NGF (135997171): nerve growth factor, beta [K02582]
PRKCA (135995995): classical protein kinase C alpha type [K02677; EC 2.7.11.13]
NTRK1 (135999930): neurotrophic tyrosine kinase receptor type 1 [K03176; EC 2.7.10.1]
F2R (136002183): coagulation factor II (thrombin) receptor [K03914]
BDKRB1 (135989751): bradykinin receptor B1 [K03915]
BDKRB2 (135989543): bradykinin receptor B2 [K03916]
CHRM2 (136000158): muscarinic acetylcholine receptor M2 [K04130]
CHRM3 (135987064): muscarinic acetylcholine receptor M3 [K04131]
CHRM5 (135989522): muscarinic acetylcholine receptor M5 [K04133]
ADRA1A (135998522): adrenergic receptor alpha-1A [K04135]
ADRA1B (135993900): adrenergic receptor alpha-1B [K04136]
ADRA1D (135987869): adrenergic receptor alpha-1D [K04137]
ADRB1 (135990873): adrenergic receptor beta-1 [K04141]
ADRB2 (135993771): adrenergic receptor beta-2 [K04142]
ADRB3 (135998412): adrenergic receptor beta-3 [K04143]
DRD1 (135993990): dopamine receptor D1 [K04144]
HRH1 (135993066): histamine receptor H1 [K04149]
135988750: histamine receptor H2 [K04150]
HRH2 (135993985): histamine receptor H2 [K04150]
HTR2B (135991297): 5-hydroxytryptamine receptor 2 [K04157]
HTR2C (135993540): 5-hydroxytryptamine receptor 2 [K04157]
HTR2A (136000865): 5-hydroxytryptamine receptor 2 [K04157]
HTR4 (135994090): 5-hydroxytryptamine receptor 4 [K04160]
HTR5A (135986038): 5-hydroxytryptamine receptor 5 [K04161]
135990364: 5-hydroxytryptamine receptor 5 [K04161]
HTR6 (135997421): 5-hydroxytryptamine receptor 6 [K04162]
135988487: 5-hydroxytryptamine receptor 7 [K04163]
HTR7 (135991069): 5-hydroxytryptamine receptor 7 [K04163]
AGTR1 (135991468): angiotensin II receptor type 1 [K04166]
GRPR (136002113): gastrin-releasing peptide receptor [K04169]
CXCR4 (135990396): C-X-C chemokine receptor type 4 [K04189]
CCKAR (135988522): cholecystokinin A receptor [K04194]
CCKBR (135988841): cholecystokinin B receptor [K04195]
EDNRA (135988037): endothelin receptor type A [K04197]
NTSR1 (135994802): neurotensin receptor 1 [K04211]
TACR1 (135998554): tachykinin receptor 1 [K04222]
TACR2 (135990879): tachykinin receptor 2 [K04223]
TACR3 (135988394): tachykinin receptor 3 [K04224]
AVPR1A (135999536): arginine vasopressin receptor 1A [K04226]
AVPR1B (135997131): arginine vasopressin receptor 1B [K04227]
OXTR (135993108): oxytocin receptor [K04229]
LHCGR (135987127): lutropin-choriogonadotropic hormone receptor [K04248]
PTGER3 (136002418): prostaglandin E receptor 3 [K04260]
PTGFR (136001988): prostaglandin F receptor [K04262]
TBXA2R (135999174): thromboxane A2 receptor [K04264]
ADORA2A (135995389): adenosine receptor A2a [K04266]
ADORA2B (135995614): adenosine receptor A2b [K04267]
PTAFR (135997782): platelet-activating factor receptor [K04279]
TRHR (135986076): thyrotropin-releasing hormone receptor [K04282]
135995001: thyrotropin-releasing hormone receptor [K04282]
CYSLTR1 (135993551): cysteinyl leukotriene receptor 1 [K04322]
CYSLTR2 (136000512): cysteinyl leukotriene receptor 2 [K04323]
CACNA1A (136000900): voltage-dependent calcium channel P/Q type alpha-1A [K04344]
PRKACB (136001592): protein kinase A [K04345; EC 2.7.11.11]
PPP3CA (135988127): serine/threonine-protein phosphatase 2B catalytic subunit [K04348; EC 3.1.3.16]
PPP3CB (135990667): serine/threonine-protein phosphatase 2B catalytic subunit [K04348; EC 3.1.3.16]
PPP3CC (135998372): serine/threonine-protein phosphatase 2B catalytic subunit [K04348; EC 3.1.3.16]
EGF (135988748): epidermal growth factor [K04357]
FGF6 (135985947): fibroblast growth factor [K04358]
FGF20 (135988464): fibroblast growth factor [K04358]
FGF5 (135988514): fibroblast growth factor [K04358]
FGF4 (135989714): fibroblast growth factor [K04358]
FGF3 (135989739): fibroblast growth factor [K04358]
FGF8 (135991032): fibroblast growth factor [K04358]
FGF7 (135992657): fibroblast growth factor [K04358]
FGF16 (135993487): fibroblast growth factor [K04358]
FGF18 (135993768): fibroblast growth factor [K04358]
FGF9 (135996243): fibroblast growth factor [K04358]
FGF17 (135998472): fibroblast growth factor [K04358]
FGF22 (135998952): fibroblast growth factor [K04358]
FGF10 (136001761): fibroblast growth factor [K04358]
PDGFA (135994146): platelet-derived growth factor subunit A [K04359]
NTRK2 (136001417): neurotrophic tyrosine kinase receptor type 2 [K04360; EC 2.7.10.1]
EGFR (135986269): epidermal growth factor receptor [K04361; EC 2.7.10.1]
FGFR1 (135998389): fibroblast growth factor receptor 1 [K04362; EC 2.7.10.1]
PDGFRA (135988112): platelet-derived growth factor receptor alpha [K04363; EC 2.7.10.1]
NFATC1 (135985384): nuclear factor of activated T-cells, cytoplasmic 1 [K04446]
CAMK2D (135988082): calcium/calmodulin-dependent protein kinase (CaM kinase) II [K04515; EC 2.7.11.17]
CAMK2G (135990687): calcium/calmodulin-dependent protein kinase (CaM kinase) II [K04515; EC 2.7.11.17]
CAMK2A (135993803): calcium/calmodulin-dependent protein kinase (CaM kinase) II [K04515; EC 2.7.11.17]
CAMK2B (135998523): calcium/calmodulin-dependent protein kinase (CaM kinase) II [K04515; EC 2.7.11.17]
GRM1 (135986603): metabotropic glutamate receptor 1 [K04603]
GRM5 (135987252): metabotropic glutamate receptor 5 [K04604]
GNAS (135994639): guanine nucleotide-binding protein G(s) subunit alpha [K04632]
GNAL (135986251): guanine nucleotide-binding protein G(olf) subunit alpha [K04633]
136001328: guanine nucleotide-binding protein G(q) subunit alpha [K04634]
GNA11 (135998962): guanine nucleotide-binding protein subunit alpha-11 [K04635]
136001433: guanine nucleotide-binding protein subunit alpha-14 isoform X1 [K04636]
SPHK1 (135996083): sphingosine kinase [K04718; EC 2.7.1.91]
CHRFAM7A (135992386): nicotinic acetylcholine receptor alpha-7 [K04809]
136002234: nicotinic acetylcholine receptor alpha-7 [K04809]
CACNA1B (135996540): voltage-dependent calcium channel N type alpha-1B [K04849]
CACNA1C (135984542): voltage-dependent calcium channel L type alpha-1C [K04850]
CACNA1D (135993182): voltage-dependent calcium channel L type alpha-1D [K04851]
CACNA1E (135996882): voltage-dependent calcium channel R type alpha-1E [K04852]
CACNA1F (135999736): voltage-dependent calcium channel L type alpha-1F [K04853]
CACNA1G (135996281): voltage-dependent calcium channel T type alpha-1G [K04854]
CACNA1H (135994456): voltage-dependent calcium channel T type alpha-1H [K04855]
CACNA1I (135984538): voltage-dependent calcium channel T type alpha-1I [K04856]
CACNA1S (135997229): voltage-dependent calcium channel L type alpha-1S [K04857]
ITPR1 (135993176): inositol 1,4,5-triphosphate receptor type 1 [K04958]
ITPR2 (135984500): inositol 1,4,5-triphosphate receptor type 2 [K04959]
RYR1 (136002792): ryanodine receptor 1 [K04961]
RYR2 (135986944): ryanodine receptor 2 [K04962]
RYR3 (135988816): ryanodine receptor 3 [K04963]
MCOLN1 (136000967): mucolipin 1 [K04992]
MCOLN2 (136001760): mucolipin 2 [K04993]
ERBB2 (135998178): receptor tyrosine-protein kinase erbB-2 [K05083; EC 2.7.10.1]
ERBB3 (136000426): receptor tyrosine-protein kinase erbB-3 [K05084; EC 2.7.10.1]
ERBB4 (135990373): receptor tyrosine-protein kinase erbB-4 [K05085; EC 2.7.10.1]
PDGFRB (135993774): platelet-derived growth factor receptor beta [K05089; EC 2.7.10.1]
FGFR2 (135990646): fibroblast growth factor receptor 2 [K05093; EC 2.7.10.1]
FGFR3 (135988730): fibroblast growth factor receptor 3 [K05094; EC 2.7.10.1]
FGFR4 (135993917): fibroblast growth factor receptor 4 [K05095; EC 2.7.10.1]
FLT1 (135986977): FMS-like tyrosine kinase 1 [K05096; EC 2.7.10.1]
135993286: FMS-like tyrosine kinase 1 [K05096; EC 2.7.10.1]
FLT4 (135993848): FMS-like tyrosine kinase 4 [K05097; EC 2.7.10.1]
KDR (135988192): kinase insert domain protein receptor [K05098; EC 2.7.10.1]
MET (135987092): proto-oncogene tyrosine-protein kinase Met [K05099; EC 2.7.10.1]
MST1R (135992991): macrophage-stimulating 1 receptor [K05100; EC 2.7.10.1]
NTRK3 (135992355): neurotrophic tyrosine kinase, receptor type 3 [K05101; EC 2.7.10.1]
RET (135990664): proto-oncogene tyrosine-protein kinase Ret [K05126; EC 2.7.10.1]
GRIN1 (135996464): glutamate receptor ionotropic, NMDA 1 [K05208]
GRIN2A (135994248): glutamate receptor ionotropic, NMDA 2A [K05209]
GRIN2B (135991440): glutamate receptor ionotropic, NMDA 2B [K05210]
GRIN2C (135996129): glutamate receptor ionotropic, NMDA 2C [K05211]
GRIN2D (136002896): glutamate receptor ionotropic, NMDA 2D [K05212]
GRIN3A (136001913): glutamate receptor ionotropic, NMDA 3A [K05213]
GRIN3B (135999043): glutamate receptor ionotropic, NMDA 3B [K05214]
P2RX3 (135989164): P2X purinoceptor 3 [K05217]
P2RX4 (135995281): P2X purinoceptor 4 [K05218]
P2RX5 (135995561): P2X purinoceptor 5 [K05219]
P2RX6 (135995099): P2X purinoceptor 6 [K05221]
VEGFA (135986710): vascular endothelial growth factor A [K05448]
VEGFC (135988443): vascular endothelial growth factor C/D [K05449]
VEGFD (135995964): vascular endothelial growth factor C/D [K05449]
PDGFC (135988255): platelet derived growth factor C/D [K05450]
PDGFD (136003212): platelet derived growth factor C/D [K05450]
GDNF (136001856): glial cell derived neurotrophic factor [K05452]
HGF (135984436): hepatocyte growth factor [K05460]
SLC8A1 (135986565): solute carrier family 8 (sodium/calcium exchanger) [K05849]
SLC8A3 (135989922): solute carrier family 8 (sodium/calcium exchanger) [K05849]
ATP2B1 (135984609): P-type Ca2+ transporter type 2B [K05850; EC 7.2.2.10]
ATP2B2 (135993243): P-type Ca2+ transporter type 2B [K05850; EC 7.2.2.10]
ATP2B4 (135997071): P-type Ca2+ transporter type 2B [K05850; EC 7.2.2.10]
ATP2B3 (135999791): P-type Ca2+ transporter type 2B [K05850; EC 7.2.2.10]
PLN (135986655): phospholamban [K05852]
ATP2A2 (135995422): P-type Ca2+ transporter type 2A [K05853; EC 7.2.2.10]
ATP2A3 (135995579): P-type Ca2+ transporter type 2A [K05853; EC 7.2.2.10]
ATP2A1 (136001205): P-type Ca2+ transporter type 2A [K05853; EC 7.2.2.10]
PLCD1 (135985696): phosphatidylinositol phospholipase C, delta [K05857; EC 3.1.4.11]
PLCD4 (135990156): phosphatidylinositol phospholipase C, delta [K05857; EC 3.1.4.11]
PLCD3 (135997966): phosphatidylinositol phospholipase C, delta [K05857; EC 3.1.4.11]
PLCB4 (135986526): phosphatidylinositol phospholipase C, beta [K05858; EC 3.1.4.11]
PLCB1 (135986573): phosphatidylinositol phospholipase C, beta [K05858; EC 3.1.4.11]
PLCB2 (135989333): phosphatidylinositol phospholipase C, beta [K05858; EC 3.1.4.11]
136000261: phosphatidylinositol phospholipase C, beta [K05858; EC 3.1.4.11]
136000262: phosphatidylinositol phospholipase C, beta [K05858; EC 3.1.4.11]
PLCG2 (135991923): phosphatidylinositol phospholipase C, gamma-2 [K05859; EC 3.1.4.11]
PLCE1 (135991150): phosphatidylinositol phospholipase C, epsilon [K05860; EC 3.1.4.11]
PLCZ1 (135999830): phosphatidylinositol phospholipase C, zeta [K05861; EC 3.1.4.11]
VDAC1 (135993793): voltage-dependent anion channel protein 1 [K05862]
SLC25A31 (135988165): solute carrier family 25 (mitochondrial adenine nucleotide translocator), member 4/5/6/31 [K05863]
SLC25A4 (135988247): solute carrier family 25 (mitochondrial adenine nucleotide translocator), member 4/5/6/31 [K05863]
SLC25A5 (135993293): solute carrier family 25 (mitochondrial adenine nucleotide translocator), member 4/5/6/31 [K05863]
SLC25A6 (136002272): solute carrier family 25 (mitochondrial adenine nucleotide translocator), member 4/5/6/31 [K05863]
TNNC1 (135992955): troponin C, slow skeletal and cardiac muscles [K05865]
135999170: calcium/calmodulin-dependent protein kinase IV [K05869; EC 2.7.11.17]
CAMK4 (136002320): calcium/calmodulin-dependent protein kinase IV [K05869; EC 2.7.11.17]
PTK2B (135987301): focal adhesion kinase 2 [K05871; EC 2.7.10.2]
PPP3R1 (135987059): serine/threonine-protein phosphatase 2B regulatory subunit [K06268]
PHKA2 (135985219): phosphorylase kinase alpha/beta subunit [K07190]
PHKB (135991855): phosphorylase kinase alpha/beta subunit [K07190]
PHKA1 (135993416): phosphorylase kinase alpha/beta subunit [K07190]
ADCY1 (135985386): adenylate cyclase 1 [K08041; EC 4.6.1.1]
ADCY2 (135985496): adenylate cyclase 2 [K08042; EC 4.6.1.1]
ADCY3 (135987118): adenylate cyclase 3 [K08043; EC 4.6.1.1]
ADCY7 (135991880): adenylate cyclase 7 [K08047; EC 4.6.1.1]
ADCY8 (135984927): adenylate cyclase 8 [K08048; EC 4.6.1.1]
ADCY9 (135994598): adenylate cyclase 9 [K08049; EC 4.6.1.1]
TGFA (135998543): transforming growth factor, alpha [K08774]
CAMK1D (135984573): calcium/calmodulin-dependent protein kinase I [K08794; EC 2.7.11.17]
CAMK1 (135993226): calcium/calmodulin-dependent protein kinase I [K08794; EC 2.7.11.17]
CAMK1G (135996906): calcium/calmodulin-dependent protein kinase I [K08794; EC 2.7.11.17]
PPIF (135990721): peptidyl-prolyl isomerase F (cyclophilin D) [K09565; EC 5.2.1.8]
TNNC2 (135994730): troponin C, skeletal muscle [K12042]
NOS1 (135995446): nitric-oxide synthase, brain [K13240; EC 1.14.13.39]
NOS2 (135995542): nitric-oxide synthase, inducible [K13241; EC 1.14.13.39]
NOS3 (135986195): nitric-oxide synthase, endothelial [K13242; EC 1.14.13.39]
PDE1C (135985371): calcium/calmodulin-dependent 3',5'-cyclic nucleotide phosphodiesterase [K13755; EC 3.1.4.17]
PDE1A (135990066): calcium/calmodulin-dependent 3',5'-cyclic nucleotide phosphodiesterase [K13755; EC 3.1.4.17]
PDE1B (136000438): calcium/calmodulin-dependent 3',5'-cyclic nucleotide phosphodiesterase [K13755; EC 3.1.4.17]
TPCN2 (135989108): two pore calcium channel protein 2 [K14077]
VDAC2 (135990648): voltage-dependent anion channel protein 2 [K15040]
VDAC3 (135998534): voltage-dependent anion channel protein 3 [K15041]
135995456: calcium release-activated calcium channel protein 1 [K16056]
ORAI2 (135995660): calcium release-activated calcium channel protein 2 [K16057]
STIM1 (135984587): stromal interaction molecule 1 [K16059]
TPCN1 (135995272): two pore calcium channel protein 1 [K16896]
NFATC2 (135994701): nuclear factor of activated T-cells, cytoplasmic 2 [K17332]
NFATC3 (135991887): nuclear factor of activated T-cells, cytoplasmic 3 [K17333]
PDGFB (135991604): platelet-derived growth factor subunit B [K17386]
STIM2 (135988447): stromal interaction molecule 2 [K18196]
FGF1 (135993830): fibroblast growth factor 1 [K18496]
PRKCB (135994152): classical protein kinase C beta type [K19662; EC 2.7.11.13]
PRKCG (136002883): classical protein kinase C gamma type [K19663; EC 2.7.11.13]
MCU (135990778): calcium uniporter protein, mitochondrial [K20858]
FGF23 (136003238): fibroblast growth factor 23 [K22428]
FGF19 (135989781): fibroblast growth factor 19 [K22603]
SLN (136000733): sarcolipin [K22642]
MST1 (135992856): hepatocyte growth factor-like protein [K23441]
CASQ2 (135989463): calsequestrin 2 [K23445]
TRDN (135987814): triadin [K23449]
CASQ1 (136000194): calsequestrin 1 [K23468]
